Organism: Kiloniella spongiae. Proteins placed by automatic annotation (unreviewed entries).

Sub-pathway: protoheme from protoporphyrin-IX
Step 1 of 1: protoporphyrin ferrochelatase (EC 4.98.1.1); coproporphyrin ferrochelatase (EC 4.99.1.9). Genes: hemH (WH96_12540, A0A0H2MDU2)
  heme b + 2 H(+) = protoporphyrin IX + Fe(2+) [RHEA:22584]
  Fe-coproporphyrin III + 2 H(+) = coproporphyrin III + Fe(2+) [RHEA:49572]

Pathway: protoheme biosynthesis (porphyrin-containing compound metabolism) in Kiloniella spongiae.
